Methionine biosynthesis in Pseudalkalibacillus hwajinpoensis KcN21-2

Genome GCF_020524205.2 (Bacilli); 7 of 10 orthologous groups present.

- ThrA, Homoserine dehydrogenase (COG0460; EC 1.1.1.3): LC071_RS17455 (WP_226616673.1, 350 aa), LC071_RS21560 (WP_226612766.1, 430 aa)
- MetC, Cystathionine gamma-synthase (COG0626; EC 2.5.1.48): LC071_RS04065 (WP_226614299.1, 376 aa), LC071_RS04070 (WP_226614301.1, 397 aa), LC071_RS04670 (WP_226614479.1, 377 aa), LC071_RS05825 (WP_306109436.1, 406 aa), LC071_RS09050 (WP_226615497.1, 364 aa), LC071_RS13270 (WP_226616877.1, 379 aa), LC071_RS17445 (WP_306109149.1, 397 aa)
- MET2, Homoserine O-acetyltransferase (COG2021; EC 2.3.1.31): LC071_RS07280 (WP_226615106.1, 362 aa)
- MET17, O-acetylhomoserine sulfhydrylase (COG2873; EC 2.5.1.49): LC071_RS07275 (WP_226615105.1, 432 aa)
- MetH1, Methionine synthase I (cobalamin-dependent), methyltransferase domain (COG0646; EC 2.1.1.13): LC071_RS01415 (WP_306109322.1, 349 aa), LC071_RS04075 (WP_226614302.1, 618 aa), LC071_RS04080 (WP_306109391.1, 1148 aa)
- MetH2, Methionine synthase I, cobalamin-binding domain (COG1410; EC 2.1.1.13): LC071_RS04080 (WP_306109391.1, 1148 aa)
- MetK, S-adenosylmethionine synthetase (COG0192; EC 2.5.1.6): LC071_RS06140 (WP_194219203.1, 398 aa)
Not found in this genome: MetA (COG1897), MetE (COG0620), MetK2 (COG1812)
